Pyridoxine 5'-phosphate biosynthesis in Photorhabdus asymbiotica subsp. asymbiotica ATCC 43949

Class: Cofactor biosynthesis. Proteins placed by automatic annotation (unreviewed entries).

Sub-pathway: pyridoxine 5'-phosphate from D-erythrose 4-phosphate
Step 1 of 5: erythrose-4-phosphate dehydrogenase (EC 1.2.1.72). Genes: epd (PAU_00877, C7BMY3)
  D-erythrose 4-phosphate + NAD(+) + H2O = 4-phospho-D-erythronate + NADH + 2 H(+) [RHEA:12056]
Step 2 of 5: 4-phosphoerythronate dehydrogenase (EC 1.1.1.290). Genes: pdxB (PAU_01449, C7BT81)
  4-phospho-D-erythronate + NAD(+) = (R)-3-hydroxy-2-oxo-4-phosphooxybutanoate + NADH + H(+) [RHEA:18829]
Step 3 of 5: phosphoserine transaminase (EC 2.6.1.52). Genes: serC (PAU_02831, C7BQE4)
  O-phospho-L-serine + 2-oxoglutarate = 3-phosphooxypyruvate + L-glutamate [RHEA:14329]
  4-(phosphooxy)-L-threonine + 2-oxoglutarate = (R)-3-hydroxy-2-oxo-4-phosphooxybutanoate + L-glutamate [RHEA:16573]
Step 4 of 5: 4-hydroxythreonine-4-phosphate dehydrogenase (EC 1.1.1.262). Genes: pdxA (PAU_00568, C7BKH4)
  4-(phosphooxy)-L-threonine + NAD(+) = 3-amino-2-oxopropyl phosphate + CO2 + NADH [RHEA:32275]
Step 5 of 5: pyridoxine 5'-phosphate synthase (EC 2.6.99.2). Genes: pdxJ (PAU_01308, C7BRJ9)
  3-amino-2-oxopropyl phosphate + 1-deoxy-D-xylulose 5-phosphate = pyridoxine 5'-phosphate + phosphate + 2 H2O + H(+) [RHEA:15265]
